MapMan bin: Chromatin organisation > post-translational histone modification > histone deacetylation > HD1 histone deacetylase family
Species: Olea europaea
Database: MapMan bin assignment (PLAZA 5.0)
Identifier: 12.3.2.1
Parent bin: Chromatin organisation > post-translational histone modification > histone deacetylation
Child terms with annotated genes: Chromatin organisation > post-translational histone modification > histone deacetylation > HD1 histone deacetylase family > class-I histone deacetylase activities (29); Chromatin organisation > post-translational histone modification > histone deacetylation > HD1 histone deacetylase family > class-II histone deacetylase (3)

Chromatin organisation > post-translational histone modification > histone deacetylation > HD1 histone deacetylase family > class-I histone deacetylase activities (29):
- Oeu007399.2
- Oeu008811.1
- Oeu010882.3
- Oeu011038.1
- Oeu011602.1
- Oeu014390.1
- Oeu015869.1
- Oeu018662.3
- Oeu019836.1
- Oeu025451.1
- Oeu029215.1
- Oeu030372.1
- Oeu031505.3
- Oeu033854.1
- Oeu034261.1
- Oeu034404.1
- Oeu035543.3
- Oeu036522.1
- Oeu037835.1
- Oeu040854.4
- Oeu042338.3
- Oeu042736.1
- Oeu043931.1
- Oeu056192.2
- Oeu058300.2
- Oeu058600.1
- Oeu060596.1
- Oeu062378.1
- Oeu063702.1

Chromatin organisation > post-translational histone modification > histone deacetylation > HD1 histone deacetylase family > class-II histone deacetylase (3):
Oeu029215.1 Oeu031813.2 Oeu058292.1
